Pyridoxamine anabolism

Organism: Phyllostachys edulis
Source: Plant Reactome R-PED-1119303

Inferred computationally, by protein orthology, from the curated rice pathway; names of forms and residue numbers follow that pathway's proteins.

Parent pathway: Cofactor biosyntheses

Steps:

1. Pyridoxal kinase
Reaction: ATP + PXL -> ADP + PXLP
Location: cytosol
Catalyst: PH01000025G1400, pyridoxal kinase activity (EC 2.7.1.35)
Where:
  PXL = pyridoxal
  PXLP = pyridoxal 5'-phosphate(2-)

Genes (1): PH01000025G1400